Pathway: Biotin metabolism - Hydrogenophaga taeniospiralis
KEGG pathway htn00780
Organism: Hydrogenophaga taeniospiralis (Prokaryotes > Bacteria > Betaproteobacteria > Hydrogenophaga)
The steps and any description are KEGG's general ones. This genome's genes are matched to them by orthology.
Class: Metabolism > Metabolism of cofactors and vitamins

Biotin (vitamin H or vitamin B7) is the essential cofactor of biotin-dependent carboxylases, such as pyruvate carboxylase and acetyl-CoA carboxylase. Mammals cannot synthesize biotin, while in bacteria, fungi, and plants it is synthesized from pimelate thioester through different pathways. In E. coli and many organisms, pimelate thioester is derived from malonyl-ACP. The pathway starts with the methylation to malonyl-ACP methyl ester, followed by the fatty acid chain elongation cycle to form pimeloyl-ACP methyl ester, which is then demethylated to form pimeloyl-ACP. Pimeloyl-ACP is converted to biotin through the final four steps in the biotin bicyclic ring assembly, which are conserved among biotin-producing organisms. In B. subtilis, biotin is derived from pimeloyl-ACP formed by oxidative cleavage of long-chain acyl-ACPs. Some bacteria synthesize biotin from pimeloyl-CoA derived from pimelate. Biotin is covalently attached to biotin-dependent carboxylase by biotin protein ligase, also known as holocarboxylase synthase in mammals, to form an active holocarboxylase. After degradation of the biotinylated carboxylase into biocytin, it is further degraded by biotinidase to release free biotin, which is recycled in holocarboxylase synthesis. Biotin is catabolized by beta-oxidation of the valeric acid side chain or oxidation of sulfur in the heterocyclic ring.

Pimeloyl-ACP biosynthesis, BioC-BioH pathway, malonyl-ACP => pimeloyl-ACP (module M00572, partly present)
1. Malonyl-[acyl-carrier protein] => Malonyl-[acp] methyl ester. S-Adenosyl-L-methionine + Malonyl-[acyl-carrier protein] <=> S-Adenosyl-L-homocysteine + Malonyl-[acp] methyl ester (R09543, EC 2.1.1.197). Catalysed by malonyl-CoA O-methyltransferase: KI616_22880.
2. Malonyl-[acp] methyl ester => 3-Ketoglutaryl-[acp] methyl ester. Malonyl-[acp] methyl ester + Malonyl-[acyl-carrier protein] <=> 3-Ketoglutaryl-[acp] methyl ester + CO2 + Acyl-carrier protein (R10115, EC 2.3.1.179, 2.3.1.41). Catalysed by 3-oxoacyl-[acyl-carrier-protein] synthase I: KI616_10420; 3-oxoacyl-[acyl-carrier-protein] synthase II: KI616_10375, fabF (KI616_19990).
3. 3-Ketoglutaryl-[acp] methyl ester => 3-Hydroxyglutaryl-[acp] methyl ester. 3-Ketoglutaryl-[acp] methyl ester + NADPH + H+ <=> 3-Hydroxyglutaryl-[acp] methyl ester + NADP+ (R10116, EC 1.1.1.100). Catalysed by 3-oxoacyl-[acyl-carrier protein] reductase: KI616_00355, fabG (KI616_10180), fabG (KI616_10435), KI616_13905, fabG (KI616_20000), KI616_21720, KI616_22420.
4. 3-Hydroxyglutaryl-[acp] methyl ester => Enoylglutaryl-[acp] methyl ester. 3-Hydroxyglutaryl-[acp] methyl ester <=> Enoylglutaryl-[acp] methyl ester + H2O (R10117, EC 4.2.1.59). Catalysed by 3-hydroxyacyl-[acyl-carrier-protein] dehydratase: fabZ (KI616_11335).
5. Enoylglutaryl-[acp] methyl ester => Glutaryl-[acp] methyl ester. Enoylglutaryl-[acp] methyl ester + NADPH + H+ <=> Glutaryl-[acp] methyl ester + NADP+ (R10118, EC 1.3.1.10). Catalysed by enoyl-[acyl-carrier protein] reductase I: fabI (KI616_12890).
6. Glutaryl-[acp] methyl ester => 3-Ketopimeloyl-[acp] methyl ester. Glutaryl-[acp] methyl ester + Malonyl-[acyl-carrier protein] <=> 3-Ketopimeloyl-[acp] methyl ester + CO2 + Acyl-carrier protein (R10119, EC 2.3.1.179, 2.3.1.41). Catalysed by 3-oxoacyl-[acyl-carrier-protein] synthase I: KI616_10420; 3-oxoacyl-[acyl-carrier-protein] synthase II: KI616_10375, fabF.
7. 3-Ketopimeloyl-[acp] methyl ester => 3-Hydroxypimeloyl-[acp] methyl ester. 3-Ketopimeloyl-[acp] methyl ester + NADPH + H+ <=> 3-Hydroxypimeloyl-[acp] methyl ester + NADP+ (R10120, EC 1.1.1.100). Catalysed by 3-oxoacyl-[acyl-carrier protein] reductase: KI616_00355, fabG, KI616_13905, KI616_21720, KI616_22420.
8. 3-Hydroxypimeloyl-[acp] methyl ester => Enoylpimeloyl-[acp] methyl ester. 3-Hydroxypimeloyl-[acp] methyl ester <=> Enoylpimeloyl-[acp] methyl ester + H2O (R10121, EC 4.2.1.59). Catalysed by 3-hydroxyacyl-[acyl-carrier-protein] dehydratase: fabZ.
9. Enoylpimeloyl-[acp] methyl ester => Pimeloyl-[acyl-carrier protein] methyl ester. Enoylpimeloyl-[acp] methyl ester + NADPH + H+ <=> Pimeloyl-[acyl-carrier protein] methyl ester + NADP+ (R10122, EC 1.3.1.10). Catalysed by enoyl-[acyl-carrier protein] reductase I: fabI.
10. Pimeloyl-[acyl-carrier protein] methyl ester => Pimeloyl-[acyl-carrier protein]. Reaction R09725. No gene is listed for this step.

Further reactions
- Dethiobiotin => Biotin. Dethiobiotin + Sulfur donor + 2 S-Adenosyl-L-methionine + 2 e- + 2 H+ <=> Biotin + 2 L-Methionine + 2 5'-Deoxyadenosine (R01078, EC 2.8.1.6). Catalysed by biotin synthase: bioB (KI616_14445).
- Biotin => Biotinyl-5'-AMP. ATP + Biotin <=> Diphosphate + Biotinyl-5'-AMP (R01074, EC 6.3.4.15). Catalysed by BirA family transcriptional regulator, biotin operon repressor / biotin---[acetyl-CoA-carboxylase] ligase: KI616_26510.
- Biotinyl-5'-AMP => Holo-[carboxylase]. Biotinyl-5'-AMP + Apo-[carboxylase] <=> AMP + Holo-[carboxylase] (R05145, EC 6.3.4.15). Catalysed by BirA family transcriptional regulator, biotin operon repressor / biotin---[acetyl-CoA-carboxylase] ligase: KI616_26510.
